Cobalamine/B12 biosynthesis in Rhodobiaceae bacterium SMS8

Genome GCA_003330885.1 (Alphaproteobacteria); 10 of 24 orthologous groups present.

- CysG, Uroporphyrinogen-III C-methyltransferase (COG0007; EC 2.1.1.107): RHODOSMS8_00574 (AWZ00128.1, 298 aa)
  uroporphyrinogen III + 2 S-adenosyl-L-methionine = precorrin-2 + 2 S-adenosyl-L-homocysteine + H(+)
- CobL, Precorrin-6B methylase 2 (COG2242; EC 2.1.1.132): RHODOSMS8_02663 (AWZ02178.1, 267 aa)
  precorrin-6B + 2 S-adenosyl-L-methionine = precorrin-8X + 2 S-adenosyl-L-homocysteine + CO2 + 3 H(+)
- CobT2, Cobalamin biosynthesis cobaltochelatase CobT subunit (COG4547; EC 6.6.1.2): RHODOSMS8_02563 (AWZ02080.1, 648 aa)
  hydrogenobyrinate a,c-diamide + Co(2+) + ATP + H2O = cob(II)yrinate a,c diamide + ADP + phosphate + 5 H(+)
- BtuR, ATP:corrinoid adenosyltransferase (COG2109; EC 2.5.1.17): RHODOSMS8_03446 (AWZ02951.1, 203 aa)
  (1) 2 cob(II)alamin + reduced [electron-transfer flavoprotein] + 2 ATP = 2 adenosylcob(III)alamin + 2 triphosphate + oxidized [electron-transfer flavoprotein] + 3 H(+). (2) 2 cob(II)yrinate a,c diamide + reduced [electron-transfer flavoprotein] + 2 ATP = 2 adenosylcob(III)yrinate a,c-diamide + 2 triphosphate + oxidized [electron-transfer flavoprotein] + 3 H(+)
- PduO, Cob(II)alamin adenosyltransferase (COG2096; EC 2.5.1.17): RHODOSMS8_02665 (AWZ02180.1, 192 aa)
  (1) 2 cob(II)alamin + reduced [electron-transfer flavoprotein] + 2 ATP = 2 adenosylcob(III)alamin + 2 triphosphate + oxidized [electron-transfer flavoprotein] + 3 H(+). (2) 2 cob(II)yrinate a,c diamide + reduced [electron-transfer flavoprotein] + 2 ATP = 2 adenosylcob(III)yrinate a,c-diamide + 2 triphosphate + oxidized [electron-transfer flavoprotein] + 3 H(+)
- CobQ, Cobyric acid synthase (COG1492; EC 6.3.5.10): RHODOSMS8_03449 (AWZ02954.1, 488 aa)
  adenosylcob(III)yrinate a,c-diamide + 4 L-glutamine + 4 ATP + 4 H2O = adenosylcob(III)yrate + 4 L-glutamate + 4 ADP + 4 phosphate + 4 H(+)
- CbiB, Cobalamin biosynthesis protein CobD/CbiB (COG1270; EC 6.3.1.10): RHODOSMS8_03444 (AWZ02949.1, 325 aa)
  (1) (R)-1-aminopropan-2-yl phosphate + adenosylcob(III)yrate + ATP = adenosylcob(III)inamide phosphate + ADP + phosphate + H(+). (2) (R)-1-aminopropan-2-ol + adenosylcob(III)yrate + ATP = adenosylcob(III)inamide + ADP + phosphate + H(+)
- CobU, Adenosyl cobinamide kinase/adenosyl cobinamide phosphate guanylyltransferase (COG2087; EC 2.7.7.62;EC 2.7.1.156): RHODOSMS8_03450 (AWZ02955.1, 184 aa)
  adenosylcob(III)inamide phosphate + GTP + H(+) = adenosylcob(III)inamide-GDP + diphosphate; (1) adenosylcob(III)inamide + GTP = adenosylcob(III)inamide phosphate + GDP + H(+). (2) adenosylcob(III)inamide + ATP = adenosylcob(III)inamide phosphate + ADP + H(+)
- CobS, Cobalamin synthase CobS (adenosylcobinamide-GDP ribazoletransferase) (COG0368; EC 2.7.8.26): RHODOSMS8_03451 (AWZ02956.1, 247 aa)
  (1) alpha-ribazole + adenosylcob(III)inamide-GDP = adenosylcob(III)alamin + GMP + H(+). (2) alpha-ribazole 5'-phosphate + adenosylcob(III)inamide-GDP = adenosylcob(III)alamin 5'-phosphate + GMP + H(+)
- CobT, NaMN:DMB phosphoribosyltransferase (COG2038; EC 2.4.2.21): RHODOSMS8_00576 (AWZ00130.1, 323 aa), RHODOSMS8_03453 (AWZ02958.1, 353 aa)
  5,6-dimethylbenzimidazole + nicotinate beta-D-ribonucleotide = alpha-ribazole 5'-phosphate + nicotinate + H(+)
Not found in this genome: CobF (COG2243), CobJ (COG1010), CobM (COG2875), CobK (COG2099), CobL (COG2241), CobH (COG2082), CobB (COG1797), CobN (COG1429), CobY (COG2266), CbiK (COG4822), SirB (COG2138), CbiG (COG2073), CbiD (COG1903), CbiZ (COG1865)
